MapMan bin: Cell cycle organisation > mitosis and meiosis > meiotic recombination > meiotic crossover > class I interference-sensitive crossover pathway > DNA helicase (RCK/MER3)
Species: Physcomitrium patens
Database: MapMan bin assignment (PLAZA 5.0)
Identifier: 13.3.5.5.1.1
Parent bin: Cell cycle organisation > mitosis and meiosis > meiotic recombination > meiotic crossover > class I interference-sensitive crossover pathway

Genes assigned to this bin (1):
- LOC112282637 (ATP-dependent DNA helicase MER3 homolog)
